Protein biosynthesis > ribosome biogenesis > small ribosomal subunit (SSU) > SSU processome > pre-40S ribosomal subunit nuclear assembly > UtpA module > assembly factor (SWA1)
Punica granatum, MapMan bin assignment (PLAZA 5.0)

Identifier: 17.1.3.2.1.2.3
Parent bin: Protein biosynthesis > ribosome biogenesis > small ribosomal subunit (SSU) > SSU processome > pre-40S ribosomal subunit nuclear assembly > UtpA module

Genes assigned to this bin (2):
- PGR044G1528
- PGR088G0006
